Organism: Clostridium sartagoforme AAU1. Proteins placed by automatic annotation (unreviewed entries).

Sub-pathway: L-homoserine from L-aspartate
Step 1 of 3: aspartate kinase (EC 2.7.2.4). Genes: A500_04281 (R9CEN3), A500_09480 (R9CFA5)
  L-aspartate + ATP = 4-phospho-L-aspartate + ADP [RHEA:23776]
Step 2 of 3: aspartate-semialdehyde dehydrogenase (EC 1.2.1.11). Genes: asd (A500_06826, R9CC00)
  L-aspartate 4-semialdehyde + phosphate + NADP(+) = 4-phospho-L-aspartate + NADPH + H(+) [RHEA:24284]
Step 3 of 3: homoserine dehydrogenase (EC 1.1.1.3). Genes: A500_16690 (R9BTN8), A500_01345 (R9CFD0)
  L-homoserine + NADP(+) = L-aspartate 4-semialdehyde + NADPH + H(+) [RHEA:15761]

Sub-pathway: L-methionine from L-homocysteine (MetH route)
Step 1 of 1: methionine synthase (EC 2.1.1.13). Genes: metH (A500_19134, R9BS79)
  (6S)-5-methyl-5,6,7,8-tetrahydrofolate + L-homocysteine = (6S)-5,6,7,8-tetrahydrofolate + L-methionine [RHEA:11172]

Sub-pathway: O-acetyl-L-homoserine from L-homoserine
Step 1 of 1: homoserine O-acetyltransferase (EC 2.3.1.31). Genes: metAA (A500_16570, R9BTR5)
  L-homoserine + acetyl-CoA = O-acetyl-L-homoserine + CoA [RHEA:13701]

Pathway: L-methionine biosynthesis via de novo pathway (amino-acid biosynthesis) in Clostridium sartagoforme AAU1.
